One subsystem of Gut microbiome atlas model msp_0930, a genome-scale metabolic model of unclassified Lachnospiraceae (metagenomic species pangenome msp_0930): 3 reactions.
The model file names no subsystems; reactions are grouped by the subsystem or pathway that their identifiers have in BiGG, VMH, KEGG or MetaCyc, so a group may be only a fragment of its pathway.

reaction | equation | compartment | EC | gene rule | PMID
3'-Phospho-5'-adenylyl sulfate 3'(2')-phosphohydrolase | H2O + 3-phosphoadenylylsulfate => Phosphate + H+ + APS | cytosol | 3.1.3.7 | - | -
Sulfur:oxygen oxidoreductase | H2O + O2 + S => H+ + Sulfite | cytosol | 1.13.11.18 | - | -
hydrogen-sulfide:NADP+ oxidoreductase | 3 NADPH + 4 H+ + Sulfite => 3 H2O + 3 NADP + H2S | cytosol | 1.8.1.2, 1.8.2.2 | - | -

Subsystem: Sulfur metabolism